Taurine and hypotaurine metabolism - Streptomyces luomodiensis
KEGG pathway sluo00430
Organism: Streptomyces luomodiensis (Prokaryotes > Bacteria > Actinomycetota > Streptomyces)
Derived from the reference map by orthology, which does not show that the pathway is active here.
Class: Metabolism > Metabolism of other amino acids

[Phosphate acetyltransferase-acetate kinase pathway, acetyl-CoA => acetate (module M00579, complete in this genome)]
1. Acetyl-CoA <=> Acetyl phosphate. Acetyl-CoA + Orthophosphate <=> CoA + Acetyl phosphate (R00230, EC 2.3.1.8). Catalysed by phosphate acetyltransferase: pta (PS467_28305).
2. Acetyl phosphate <=> Acetate. ATP + Acetate <=> ADP + Acetyl phosphate (R00315, EC 2.7.2.1). Catalysed by acetate kinase: PS467_28300.

[Further reactions]
* L-Cysteate => Taurine. L-Cysteate <=> Taurine + CO2 (R01682, EC 4.1.1.15). Catalysed by glutamate decarboxylase: PS467_19815.
* L-Glutamate => 2-Oxoglutarate. L-Glutamate + NAD+ + H2O <=> 2-Oxoglutarate + Ammonia + NADH + H+ (R00243, EC 1.4.1.2). Catalysed by glutamate dehydrogenase: PS467_17230.
* Taurine => 5-L-Glutamyl-taurine. (5-L-Glutamyl)-peptide + Taurine <=> Peptide + 5-L-Glutamyl-taurine (R01687, EC 2.3.2.2). Catalysed by gamma-glutamyltranspeptidase / glutathione hydrolase: PS467_08470, PS467_24895, PS467_25895, ggt (PS467_31535).
* Taurine => Aminoacetaldehyde + Sulfite. Taurine + 2-Oxoglutarate + Oxygen <=> Sulfite + Aminoacetaldehyde + Succinate + CO2 (R05320, EC 1.14.11.17). Catalysed by taurine dioxygenase: PS467_37355.
* L-Alanine <=> Pyruvate. L-Alanine + NAD+ + H2O <=> Pyruvate + Ammonia + NADH + H+ (R00396, EC 1.4.1.1). Catalysed by alanine dehydrogenase: ald (PS467_10630).
* 3-Sulfino-L-alanine => Hypotaurine. 3-Sulfino-L-alanine <=> Hypotaurine + CO2 (R02466, EC 4.1.1.15). Catalysed by glutamate decarboxylase: PS467_19815.

[Modules complete in this genome]
* Phosphate acetyltransferase-acetate kinase pathway, acetyl-CoA => acetate (M00579)
